# TGF-beta signaling pathway - Patiria miniata (bat star)
KEGG pathway pmin04350
Organism: Patiria miniata (bat star) (Eukaryotes > Animals > other Deuterostomes > Echinoderms)
Derived from the reference map by orthology, which does not show that the pathway is active here.
Only part of this genome's gene assignments is listed here.
Class: Environmental Information Processing > Signal transduction

Interactions and regulation (reference wiring, genes placed by orthology):
  Key: -> activation, -| inhibition, => induced expression, =| repressed expression, --- binding, -+- dissociation, ..> indirect effect, -/- lost interaction, ... state change.
  119740471 [GREM] -| 119732060 [BMP2]
  119732060 [BMP2] -> bmpr2
  119746404 [NBL1] -| 119732060 [BMP2]
  119731780 [CHRD] -| 119732060 [BMP2]
  119736981 [NOG] -| 119732060 [BMP2]
  119730216 [ERK] -| 119727472 [SMAD5]
  119745554 [SMAD6] -| 119727472 [SMAD5]
  119746331 [LEFTY] -| 119731756 [NODAL]
  119731179 [PPP2C] -> 119730266 [RPS6KB] (dephosphorylation)

Genes:
  skp1 (119731664): S-phase kinase-associated protein 1 [K03094]
  119733800: E3 ubiquitin-protein ligase RBX1 [K03868; EC 2.3.2.32]
  119730216: mitogen-activated protein kinase 1/3 [K04371; EC 2.7.11.24]
  119731179: serine/threonine-protein phosphatase 2A catalytic subunit [K04382; EC 3.1.3.16]
  119736920: Ras homolog gene family, member A [K04513]
  119731780: chordin [K04657]
  119736981: noggin [K04658]
  119731756: nodal [K04666]
  119746331: left-right determination factor [K04668]
  bmpr2 (119729588): bone morphogenetic protein receptor type-2 [K04671; EC 2.7.11.30]
  119745554: mothers against decapentaplegic homolog 6 [K04677]
  119745290: transcription factor E2F4/5 [K04682]
  119730266: ribosomal protein S6 kinase beta [K04688; EC 2.7.11.1]
  119728960: histone deacetylase 1/2 [K06067; EC 3.5.1.98]
  sin3a (119746336): paired amphipathic helix protein Sin3a [K11644]
  119727472: mothers against decapentaplegic homolog 5 [K16790]
  119746404: neuroblastoma suppressor of tumorigenicity 1 [K19558]
  119732060: bone morphogenetic protein 2 [K21283]
  119740390: repulsive guidance molecule A [K23096]
  119740471: gremlin [K23318]
